Pathway: Arginine biosynthesis - Lactobacillus sp. wkB8
KEGG pathway law00220
Organism: Lactobacillus sp. wkB8 (Prokaryotes > Bacteria > Bacilli > Lactobacillus)
Derived from the reference map by orthology, which does not show that the pathway is active here.
Only part of this genome's gene assignments is listed here.
Class: Metabolism > Amino acid metabolism

Reactions:
* Ammonia => L-Glutamine. ATP + L-Glutamate + Ammonia <=> ADP + Orthophosphate + L-Glutamine (R00253, EC 6.3.1.2). Catalysed by glutamine synthetase: LACWKB8_1181.
* L-Glutamine => Carbamoyl phosphate. 2 ATP + L-Glutamine + HCO3- + H2O <=> 2 ADP + Orthophosphate + L-Glutamate + Carbamoyl phosphate (R00575, EC 6.3.5.5). Catalysed by carbamoyl-phosphate synthase large subunit: LACWKB8_0937, LACWKB8_1172; carbamoyl-phosphate synthase small subunit: LACWKB8_0938, LACWKB8_1173.
* L-Glutamine => Ammonia. L-Glutamine + H2O <=> L-Glutamate + Ammonia (R00256, EC 6.3.5.5). Catalysed by carbamoyl-phosphate synthase large subunit: LACWKB8_0937, LACWKB8_1172; carbamoyl-phosphate synthase small subunit: LACWKB8_0938, LACWKB8_1173.
